Solute transport > carrier-mediated transport > DMT superfamily > NST-TPT group
Calamus simplicifolius, MapMan bin assignment (PLAZA 5.0)

Identifier: 24.2.1.1
Parent bin: Solute transport > carrier-mediated transport > DMT superfamily
Child terms with annotated genes: Solute transport > carrier-mediated transport > DMT superfamily > NST-TPT group > phosphometabolite transporter (TPT/PPT/GPT/XPT) (7); Solute transport > carrier-mediated transport > DMT superfamily > NST-TPT group > nucleotide sugar transporter (UAfT) (3); Solute transport > carrier-mediated transport > DMT superfamily > NST-TPT group > nucleotide sugar transporter (UUAT) (5); Solute transport > carrier-mediated transport > DMT superfamily > NST-TPT group > phosphometabolite transporter (KVAG) (2); Solute transport > carrier-mediated transport > DMT superfamily > NST-TPT group > nucleotide sugar transporter (URGT/UXT) (8); Solute transport > carrier-mediated transport > DMT superfamily > NST-TPT group > nucleotide sugar transporter (GONST1/2/3/4) (9); Solute transport > carrier-mediated transport > DMT superfamily > NST-TPT group > nucleotide sugar transporter (UTR1/5) (14); Solute transport > carrier-mediated transport > DMT superfamily > NST-TPT group > nucleotide sugar transporter (UTR6) (2); Solute transport > carrier-mediated transport > DMT superfamily > NST-TPT group > nucleotide sugar transporter (CSTLP) (2); Solute transport > carrier-mediated transport > DMT superfamily > NST-TPT group > nucleotide sugar transporter (UTR7) (3); Solute transport > carrier-mediated transport > DMT superfamily > NST-TPT group > nucleotide sugar transporter (ROCK) (1)

Solute transport > carrier-mediated transport > DMT superfamily > NST-TPT group > phosphometabolite transporter (TPT/PPT/GPT/XPT) (7):
CALSI_Maker00005358, CALSI_Maker00006108, CALSI_Maker00013546, CALSI_Maker00033839, CALSI_Maker00035391, CALSI_Maker00041152, CALSI_Maker00044407

Solute transport > carrier-mediated transport > DMT superfamily > NST-TPT group > nucleotide sugar transporter (UAfT) (3):
CALSI_Maker00044735 CALSI_Maker00036513 CALSI_Maker00050632

Solute transport > carrier-mediated transport > DMT superfamily > NST-TPT group > nucleotide sugar transporter (UUAT) (5):
CALSI_Maker00007637 CALSI_Maker00038686 CALSI_Maker00040091 CALSI_Maker00042194 CALSI_Maker00046031

Solute transport > carrier-mediated transport > DMT superfamily > NST-TPT group > phosphometabolite transporter (KVAG) (2):
CALSI_Maker00022255, CALSI_Maker00009082

Solute transport > carrier-mediated transport > DMT superfamily > NST-TPT group > nucleotide sugar transporter (URGT/UXT) (8):
CALSI_Maker00000456, CALSI_Maker00006397, CALSI_Maker00007222, CALSI_Maker00007974, CALSI_Maker00011086, CALSI_Maker00018938, CALSI_Maker00037694, CALSI_Maker00043843

Solute transport > carrier-mediated transport > DMT superfamily > NST-TPT group > nucleotide sugar transporter (GONST1/2/3/4) (9):
CALSI_Maker00001700 CALSI_Maker00008323 CALSI_Maker00014812 CALSI_Maker00022619 CALSI_Maker00034231 CALSI_Maker00038712 CALSI_Maker00043350 CALSI_Maker00044935 CALSI_Maker00047732

Solute transport > carrier-mediated transport > DMT superfamily > NST-TPT group > nucleotide sugar transporter (UTR1/5) (14):
CALSI_Maker00008824 CALSI_Maker00039747 CALSI_Maker00011070 CALSI_Maker00015770 CALSI_Maker00001140 CALSI_Maker00027617 CALSI_Maker00006720 CALSI_Maker00006723 CALSI_Maker00029962 CALSI_Maker00039752 CALSI_Maker00001662 CALSI_Maker00039750 CALSI_Maker00006735 CALSI_Maker00001128

Solute transport > carrier-mediated transport > DMT superfamily > NST-TPT group > nucleotide sugar transporter (UTR6) (2):
CALSI_Maker00006367 CALSI_Maker00011104

Solute transport > carrier-mediated transport > DMT superfamily > NST-TPT group > nucleotide sugar transporter (CSTLP) (2):
CALSI_Maker00035316, CALSI_Maker00039867

Solute transport > carrier-mediated transport > DMT superfamily > NST-TPT group > nucleotide sugar transporter (UTR7) (3):
CALSI_Maker00031487, CALSI_Maker00049751, CALSI_Maker00050859

Solute transport > carrier-mediated transport > DMT superfamily > NST-TPT group > nucleotide sugar transporter (ROCK) (1):
CALSI_Maker00045936
